# Lipid metabolism > lipid degradation > fatty acid degradation > peroxisomal long-chain acyl-CoA synthetase (LACS6/7)

Organism: Coffea canephora
Source: MapMan bin assignment (PLAZA 5.0)

Genes assigned to this bin (2):
- Cc02_g33380
- Cc03_g03510

Identifier: 5.7.3.1
Parent bin: Lipid metabolism > lipid degradation > fatty acid degradation
